Organism: Galbula dea. Proteins placed by automatic annotation (unreviewed entries).

Member: alkylglycerone-phosphate synthase (EC 2.5.1.26). Genes: Agps_1 (GALDEA_R14830, A0A7K9TBN7), Agps_0 (GALDEA_R14829, A0A7K9TC92), Agps_2 (GALDEA_R14831, A0A7K9TDY7)
  a long chain fatty alcohol + a 1-acylglycerone 3-phosphate = a 1-O-alkylglycerone 3-phosphate + a long-chain fatty acid + H(+) [RHEA:36171]

Pathway: ether lipid biosynthesis (glycerolipid metabolism) in Galbula dea.
